MapMan bin: RNA processing > pre-mRNA splicing > U6-associated LSm accessory ribonucleoprotein complex > component LSm1
Species: Punica granatum
Database: MapMan bin assignment (PLAZA 5.0)
Identifier: 16.2.3.1
Parent bin: RNA processing > pre-mRNA splicing > U6-associated LSm accessory ribonucleoprotein complex

Genes assigned to this bin (2):
- PGR102G2595
- PGR119G1472
